Phospholipid metabolism in Citrus sinensis

Class: Lipid metabolism. Proteins placed by automatic annotation (unreviewed entries).

Other members. Genes: CISIN_1g008641mg (A0A067H251)
